NAD(+) biosynthesis in Tepidimonas charontis

Class: Cofactor biosynthesis. Proteins placed by automatic annotation (unreviewed entries).

Sub-pathway: iminoaspartate from L-aspartate (oxidase route)
Step 1 of 1: L-aspartate oxidase (EC 1.4.3.16). Genes: nadB (Tchar_01091, A0A554XGE3)
  L-aspartate + O2 = iminosuccinate + H2O2 [RHEA:25876]

Sub-pathway: quinolinate from iminoaspartate
Step 1 of 1: quinolinate synthase (EC 2.5.1.72). Genes: nadA (Tchar_00242, A0A554XK35)
  iminosuccinate + dihydroxyacetone phosphate = quinolinate + phosphate + 2 H2O + H(+) [RHEA:25888]

Sub-pathway: nicotinate D-ribonucleotide from quinolinate
Step 1 of 1: nicotinate-nucleotide diphosphorylase (carboxylating) (EC 2.4.2.19). Genes: nadC (Tchar_00243, A0A554XK42)
  nicotinate beta-D-ribonucleotide + CO2 + diphosphate = quinolinate + 5-phospho-alpha-D-ribose 1-diphosphate + 2 H(+) [RHEA:12733]

Sub-pathway: deamido-NAD(+) from nicotinate D-ribonucleotide
Step 1 of 1: nicotinate-nucleotide adenylyltransferase (EC 2.7.7.18). Genes: nadD (Tchar_00774, A0A554XHR3)
  nicotinate beta-D-ribonucleotide + ATP + H(+) = deamido-NAD(+) + diphosphate [RHEA:22860]

Sub-pathway: NAD(+) from deamido-NAD(+) (L-Gln route)
Step 1 of 1: NAD(+) synthase (glutamine-hydrolyzing) (EC 6.3.5.1). Genes: nadE (Tchar_00050, A0A554XKV4)
  deamido-NAD(+) + L-glutamine + ATP + H2O = L-glutamate + AMP + diphosphate + NAD(+) + H(+) [RHEA:24384]
